# Amino sugar and nucleotide sugar metabolism - Akkermansia glycaniphila
KEGG pathway agl00520
Organism: Akkermansia glycaniphila (Prokaryotes > Bacteria > Verrucomicrobiota > Akkermansia)
Projected from a reference pathway through KEGG orthologs, so not all of it need apply to this organism.
Class: Metabolism > Glycan biosynthesis and metabolism

## UDP-Glc biosynthesis, Glc => UDP-Glc (module M00549, complete in this genome)
1. alpha-D-Glucose => alpha-D-Glucose 6-phosphate. ATP + alpha-D-Glucose <=> ADP + alpha-D-Glucose 6-phosphate (R01786, EC 2.7.1.2). Catalysed by glucokinase: PYTT_2114.
2. alpha-D-Glucose 6-phosphate <=> D-Glucose 1-phosphate. D-Glucose 1-phosphate <=> alpha-D-Glucose 6-phosphate (R00959, EC 5.4.2.2). Catalysed by phosphoglucomutase: PYTT_1408.
3. D-Glucose 1-phosphate <=> UDP-glucose. UTP + D-Glucose 1-phosphate <=> Diphosphate + UDP-glucose (R00289, EC 2.7.7.9). Catalysed by UTP--glucose-1-phosphate uridylyltransferase: PYTT_0145.

## UDP-Galf biosynthesis, UDP-Glc => UDP-Galf (module M01004, complete in this genome)
1. UDP-glucose <=> UDP-alpha-D-galactose (R00291, EC 5.1.3.2). Catalysed by UDP-glucose 4-epimerase: PYTT_2494, PYTT_1666.
2. UDP-alpha-D-galactose <=> UDP-alpha-D-galactofuranose (R00505, EC 5.4.99.9). Catalysed by UDP-galactopyranose mutase: PYTT_1080.

## GDP-Man biosynthesis, Fru-6P => GDP-Man (module M01000, partly present)
1. D-Fructose 6-phosphate <=> D-Mannose 6-phosphate. D-Mannose 6-phosphate <=> D-Fructose 6-phosphate (R00772, EC 5.3.1.8). Catalysed by mannose-6-phosphate isomerase: PYTT_0383.
2. D-Mannose 6-phosphate <=> D-Mannose 1-phosphate. Reaction R01818. No gene is listed for this step.
3. D-Mannose 1-phosphate <=> GDP-mannose. GTP + D-Mannose 1-phosphate <=> Diphosphate + GDP-mannose (R00885, EC 2.7.7.13). Catalysed by mannose-1-phosphate guanylyltransferase: PYTT_0777; mannose-1-phosphate guanylyltransferase: PYTT_0806.

## Further reactions
* UDP-N-acetyl-alpha-D-glucosamine => UDP-N-acetyl-3-(1-carboxyvinyl)-D-glucosamine. Phosphoenolpyruvate + UDP-N-acetyl-alpha-D-glucosamine <=> UDP-N-acetyl-3-(1-carboxyvinyl)-D-glucosamine + Orthophosphate (R00660, EC 2.5.1.7). Catalysed by UDP-N-acetylglucosamine 1-carboxyvinyltransferase: PYTT_2499.
* N-Acetylmuramate => N-Acetylmuramic acid alpha-1-phosphate. N-Acetylmuramate + ATP <=> N-Acetylmuramic acid alpha-1-phosphate + ADP (R11024, EC 2.7.1.221). Catalysed by N-acetylmuramate 1-kinase: PYTT_1879.
* UDP-glucose => UDP-glucuronate. UDP-glucose + H2O + 2 NAD+ <=> UDP-glucuronate + 2 NADH + 2 H+ (R00286, EC 1.1.1.22). Catalysed by UDPglucose 6-dehydrogenase: PYTT_1596.
* alpha-D-Galactose => alpha-D-Galactose 1-phosphate. ATP + alpha-D-Galactose <=> ADP + alpha-D-Galactose 1-phosphate (R01092, EC 2.7.1.6). Catalysed by galactokinase: PYTT_1419.
* D-Glucosamine 6-phosphate => D-Fructose 6-phosphate. D-Glucosamine 6-phosphate + H2O <=> D-Fructose 6-phosphate + Ammonia (R00765, EC 3.5.99.6). Catalysed by glucosamine-6-phosphate deaminase: PYTT_2274.
* N-Acetyl-D-glucosamine <=> N-Acetyl-D-mannosamine (R01207, EC 5.1.3.8). Catalysed by N-acylglucosamine 2-epimerase: PYTT_0731.
* N-Acetyl-D-glucosamine 6-phosphate => D-Glucosamine 6-phosphate. N-Acetyl-D-glucosamine 6-phosphate + H2O <=> D-Glucosamine 6-phosphate + Acetate (R02059, EC 3.5.1.25). Catalysed by N-acetylglucosamine-6-phosphate deacetylase: PYTT_1174.
* N-Acetyl-D-glucosamine => N-Acetyl-alpha-D-glucosamine 1-phosphate. N-Acetyl-D-glucosamine + ATP <=> N-Acetyl-alpha-D-glucosamine 1-phosphate + ADP (R08968, EC 2.7.1.162, 2.7.1.-). Catalysed by N-acetylmuramate 1-kinase: PYTT_1879.
* Chitobiose => N-Acetyl-D-glucosamine. Chitobiose + H2O <=> 2 N-Acetyl-D-glucosamine (R00022, EC 3.2.1.52). Catalysed by beta-N-acetylhexosaminidase: PYTT_2532; hexosaminidase: PYTT_0795, PYTT_2248, PYTT_0523, PYTT_1433, PYTT_0004, PYTT_0908, PYTT_0909, PYTT_1475, PYTT_0035, PYTT_2455, PYTT_1090.
* alpha-D-Glucose 6-phosphate <=> beta-D-Fructose 6-phosphate (R02740, EC 5.3.1.9). Catalysed by glucose-6-phosphate isomerase: PYTT_1204.
* alpha-D-Glucose 6-phosphate <=> D-Fructose 6-phosphate (R13199, EC 5.3.1.9). Catalysed by glucose-6-phosphate isomerase: PYTT_1204.
* UDP-L-arabinose <=> UDP-L-arabinofuranose (R09009, EC 5.4.99.9). Catalysed by UDP-galactopyranose mutase: PYTT_1080.
* GDP-L-fucose <=> GDP-4-dehydro-6-deoxy-D-mannose. GDP-L-fucose + NADP+ <=> GDP-4-dehydro-6-deoxy-D-mannose + NADPH + H+ (R05692, EC 1.1.1.271). Catalysed by GDP-L-fucose synthase: PYTT_0803.
* D-Fructose => D-Fructose 6-phosphate. ATP + D-Fructose <=> ADP + D-Fructose 6-phosphate (R00760, EC 2.7.1.4). Catalysed by fructokinase: PYTT_0484.

## Other genes on the map
* PYTT_0730: aldolase-type tim barrel [K01639; EC 4.1.3.3]
* PYTT_0802: gmd: gdp-mannose 4 6-dehydratase [K01711; EC 4.2.1.47]

## Modules complete in this genome
* UDP-Glc biosynthesis, Glc => UDP-Glc (M00549)
* UDP-Galf biosynthesis, UDP-Glc => UDP-Galf (M01004)
